Folate transport and metabolism - Paenibacillus durus
KEGG pathway pdu04981
Organism: Paenibacillus durus (Prokaryotes > Bacteria > Bacilli > Paenibacillus)
Projected from a reference pathway through KEGG orthologs, so not all of it need apply to this organism.
Class: Organismal Systems > Digestive system

[Genes]
PDUR_06295: hypothetical protein [K01934; EC 6.3.3.2]
PDUR_15595: dihydrofolate reductase [K00287; EC 1.5.1.3]
PDUR_25485: serine hydroxymethyltransferase [K00600; EC 2.1.2.1]
PDUR_15600: thymidylate synthase [K00560; EC 2.1.1.45]
PDUR_15705: methionine synthase [K00548; EC 2.1.1.13]
